Pathway: Cyanoamino acid metabolism - Hydrogenophaga sp. SNF1
KEGG pathway hydr00460
Organism: Hydrogenophaga sp. SNF1 (Prokaryotes > Bacteria > Betaproteobacteria > Hydrogenophaga)
The steps and any description are KEGG's general ones. This genome's genes are matched to them by orthology.
Class: Metabolism > Metabolism of other amino acids

## Reactions
* L-Asparagine => L-Aspartate. L-Asparagine + H2O <=> L-Aspartate + Ammonia (R00485, EC 3.5.1.1). Catalysed by L-asparaginase: SOM08_13815.
* 3-Cyano-L-alanine => gamma-Glutamyl-beta-cyanoalanine. 3-Cyano-L-alanine + L-Glutamate <=> gamma-Glutamyl-beta-cyanoalanine + H2O (R03970, EC 2.3.2.2). Catalysed by gamma-glutamyltranspeptidase / glutathione hydrolase: SOM08_08980, SOM08_12165, SOM08_20115.
* 3-Aminopropiononitrile => gamma-Glutamyl-beta-aminopropiononitrile. 3-Aminopropiononitrile + L-Glutamate <=> gamma-Glutamyl-beta-aminopropiononitrile + H2O (R03971, EC 2.3.2.2). Catalysed by gamma-glutamyltranspeptidase / glutathione hydrolase: SOM08_08980, SOM08_12165, SOM08_20115.
* Glycine <=> L-Serine. 5,10-Methylenetetrahydrofolate + Glycine + H2O <=> Tetrahydrofolate + L-Serine (R00945, EC 2.1.2.1). Catalysed by glycine hydroxymethyltransferase: glyA (SOM08_09180).

## Compounds on the reference map, across all species
Ammonia; Glycine; L-Aspartate; L-Serine; L-Phenylalanine; L-Tyrosine; L-Cysteine; L-Asparagine; L-Valine; Glutamate; L-Isoleucine; Formamide; Mandelonitrile; Prunasin; Hydrogen cyanide; Alanine; Linamarin; 3-Cyano-L-alanine; Acetone cyanohydrin; N-Hydroxy-L-tyrosine; (E)-2-Methylpropanal oxime; (S)-4-Hydroxymandelonitrile; (E)-4-Hydroxyphenylacetaldoxime; Dhurrin; 3-Aminopropiononitrile; gamma-Glutamyl-beta-cyanoalanine; alpha-Aminopropiononitrile; gamma-Amino-gamma-cyanobutanoate; gamma-Glutamyl-beta-aminopropiononitrile; Amygdalin; Lotaustralin; N,N-Dihydroxy-L-tyrosine; Phenylacetonitrile; (Z)-Phenylacetaldehyde oxime; (2R)-2-Hydroxy-2-methylbutanenitrile; (E)-2-Methylbutanal oxime; N-Hydroxy-L-phenylalanine; (E)-Phenylacetaldoxime; N,N-Dihydroxy-L-phenylalanine; N-Hydroxy-L-isoleucine; N,N-Dihydroxy-L-isoleucine; (Z)-2-Methylbutanal oxime; N-Hydroxy-L-valine; N,N-Dihydroxy-L-valine; (Z)-2-Methylpropanal oxime

## Related pathways
* Alanine, aspartate and glutamate metabolism; Glycine, serine and threonine metabolism; Cysteine and methionine metabolism; Valine, leucine and isoleucine biosynthesis; Tyrosine metabolism; Phenylalanine metabolism; beta-Alanine metabolism; Selenocompound metabolism; D-Amino acid metabolism; Glutathione metabolism; Nitrogen metabolism
